Organism: Amycolatopsis tolypomycina. Proteins placed by automatic annotation (unreviewed entries).

Sub-pathway: UDP from UMP (UMPK route)
Step 1 of 1: UMP kinase (EC 2.7.4.22). Genes: pyrH (SAMN04489727_2712, A0A1H4Q373)
  UMP + ATP = UDP + ADP [RHEA:24400]

Sub-pathway: CTP from UDP
Step 2 of 2: CTP synthase (glutamine hydrolyzing) (EC 6.3.4.2). Genes: pyrG (SAMN04489727_6777, A0A1H4YMC0)
  UTP + L-glutamine + ATP + H2O = CTP + L-glutamate + ADP + phosphate + 2 H(+) [RHEA:26426]
  UTP + NH4(+) + ATP = CTP + ADP + phosphate + 2 H(+) [RHEA:16597]
  L-glutamine + H2O = L-glutamate + NH4(+) [RHEA:15889]

Pathway: CTP biosynthesis via de novo pathway (pyrimidine metabolism) in Amycolatopsis tolypomycina.
